A KEGG organism pathway
Organism: Pacificitalea manganoxidans (Prokaryotes > Bacteria > Alphaproteobacteria > Pacificitalea)
The steps and any description are KEGG's general ones. This genome's genes are matched to them by orthology.

## Reaction sequence 1
1. Oxaloacetate => Phosphoenolpyruvate. ATP + Oxaloacetate <=> ADP + Phosphoenolpyruvate + CO2 (R00341, EC 4.1.1.49). Catalysed by phosphoenolpyruvate carboxykinase (ATP): CBW24_02785.
2. Phosphoenolpyruvate <=> 2-Phospho-D-glycerate. 2-Phospho-D-glycerate <=> Phosphoenolpyruvate + H2O (R00658, EC 4.2.1.11). Catalysed by enolase 1/2/3: CBW24_09210.
3. 2-Phospho-D-glycerate <=> 3-Phospho-D-glycerate (R01518, EC 5.4.2.12). Catalysed by 2,3-bisphosphoglycerate-independent phosphoglycerate mutase: CBW24_01910.
4. 3-Phospho-D-glycerate <=> 3-Phospho-D-glyceroyl phosphate. ATP + 3-Phospho-D-glycerate <=> ADP + 3-Phospho-D-glyceroyl phosphate (R01512, EC 2.7.2.3). Catalysed by phosphoglycerate kinase: CBW24_10135.
5. 3-Phospho-D-glyceroyl phosphate <=> D-Glyceraldehyde 3-phosphate. D-Glyceraldehyde 3-phosphate + Orthophosphate + NAD+ <=> 3-Phospho-D-glyceroyl phosphate + NADH + H+ (R01061, EC 1.2.1.12). Catalysed by glyceraldehyde 3-phosphate dehydrogenase (phosphorylating): CBW24_06840, CBW24_06845.
6. D-Glyceraldehyde 3-phosphate <=> Glycerone phosphate (R01015, EC 5.3.1.1). Catalysed by triosephosphate isomerase (TIM): CBW24_10180.
7. Glycerone phosphate + D-Glyceraldehyde 3-phosphate <=> D-Fructose 1,6-bisphosphate. D-Fructose 1,6-bisphosphate <=> Glycerone phosphate + D-Glyceraldehyde 3-phosphate (R01068, EC 4.1.2.13). Catalysed by fructose-bisphosphate aldolase, class I: CBW24_10140.
8. D-Fructose 1,6-bisphosphate => D-Fructose 6-phosphate. D-Fructose 1,6-bisphosphate + H2O <=> D-Fructose 6-phosphate + Orthophosphate (R00762, EC 3.1.3.11). Catalysed by fructose-1,6-bisphosphatase II / sedoheptulose-1,7-bisphosphatase: CBW24_04185.

## Reaction sequence 2
1. Pyruvate + Thiamin diphosphate => 2-(alpha-Hydroxyethyl)thiamine diphosphate. Pyruvate + Thiamin diphosphate <=> 2-(alpha-Hydroxyethyl)thiamine diphosphate + CO2 (R00014, EC 1.2.4.1). Catalysed by pyruvate dehydrogenase E1 component subunit alpha: CBW24_10355; pyruvate dehydrogenase E1 component subunit beta: CBW24_10350.
2. 2-(alpha-Hydroxyethyl)thiamine diphosphate + Enzyme N6-(lipoyl)lysine <=> [Dihydrolipoyllysine-residue acetyltransferase] S-acetyldihydrolipoyllysine + Thiamin diphosphate (R03270, EC 1.2.4.1). Catalysed by pyruvate dehydrogenase E1 component subunit alpha: CBW24_10355; pyruvate dehydrogenase E1 component subunit beta: CBW24_10350.
3. [Dihydrolipoyllysine-residue acetyltransferase] S-acetyldihydrolipoyllysine <=> Acetyl-CoA + Enzyme N6-(dihydrolipoyl)lysine. Acetyl-CoA + Enzyme N6-(dihydrolipoyl)lysine <=> CoA + [Dihydrolipoyllysine-residue acetyltransferase] S-acetyldihydrolipoyllysine (R02569, EC 2.3.1.12). Catalysed by pyruvate dehydrogenase E2 component (dihydrolipoyllysine-residue acetyltransferase): CBW24_10345.
- Alternative to steps 1-3: Pyruvate => Acetyl-CoA. Pyruvate + CoA + NAD+ <=> Acetyl-CoA + CO2 + NADH + H+ (R00209, EC 1.2.1.104). Catalysed by pyruvate dehydrogenase E1 component subunit alpha: CBW24_10355; pyruvate dehydrogenase E1 component subunit beta: CBW24_10350; dihydrolipoyl dehydrogenase: CBW24_09230, CBW24_08370, CBW24_13135; pyruvate dehydrogenase E2 component (dihydrolipoyllysine-residue acetyltransferase): CBW24_10345.
4. Enzyme N6-(dihydrolipoyl)lysine <=> Enzyme N6-(lipoyl)lysine. Enzyme N6-(dihydrolipoyl)lysine + NAD+ <=> Enzyme N6-(lipoyl)lysine + NADH + H+ (R07618, EC 1.8.1.4). Catalysed by dihydrolipoyl dehydrogenase: CBW24_09230, CBW24_08370, CBW24_13135.

## Reaction sequence 3 (genes listed for only part of it)
1. alpha-D-Glucose => alpha-D-Glucose 6-phosphate. ATP + alpha-D-Glucose <=> ADP + alpha-D-Glucose 6-phosphate (R01786, EC 2.7.1.2). Catalysed by glucokinase: CBW24_08750.
2. alpha-D-Glucose 6-phosphate <=> D-Fructose 6-phosphate (R13199, EC 5.3.1.9). Catalysed by glucose-6-phosphate isomerase: CBW24_11280.
3. D-Fructose 6-phosphate => D-Fructose 1,6-bisphosphate. Reaction R00756 or R05805. No gene is listed for this step.
4. D-Fructose 1,6-bisphosphate <=> Glycerone phosphate + D-Glyceraldehyde 3-phosphate. Reaction R01068 (CBW24_10140), as in step 7 of reaction sequence 1.
5. Glycerone phosphate <=> D-Glyceraldehyde 3-phosphate. Reaction R01015 (CBW24_10180), as in step 6 of reaction sequence 1.
6. D-Glyceraldehyde 3-phosphate <=> 3-Phospho-D-glyceroyl phosphate. Reaction R01061 (CBW24_06840, CBW24_06845), as in step 5 of reaction sequence 1.
7. 3-Phospho-D-glyceroyl phosphate <=> 3-Phospho-D-glycerate. Reaction R01512 (CBW24_10135), as in step 4 of reaction sequence 1.
8. 3-Phospho-D-glycerate <=> 2-Phospho-D-glycerate. Reaction R01518 (CBW24_01910), as in step 3 of reaction sequence 1.
9. 2-Phospho-D-glycerate <=> Phosphoenolpyruvate. Reaction R00658 (CBW24_09210), as in step 2 of reaction sequence 1.
10. Phosphoenolpyruvate => Pyruvate. ATP + Pyruvate <=> ADP + Phosphoenolpyruvate (R00200, EC 2.7.1.40). Catalysed by pyruvate kinase: CBW24_13245.

## Further reactions
- alpha-D-Glucose <=> beta-D-Glucose (R01602, EC 5.1.3.3). Catalysed by aldose 1-epimerase: CBW24_15560.
- beta-D-Glucose => beta-D-Glucose 6-phosphate. ATP + beta-D-Glucose <=> ADP + beta-D-Glucose 6-phosphate (R01600, EC 2.7.1.2). Catalysed by glucokinase: CBW24_08750.
- alpha-D-Glucose 6-phosphate <=> beta-D-Glucose 6-phosphate (R02739, EC 5.3.1.9). Catalysed by glucose-6-phosphate isomerase: CBW24_11280.
- alpha-D-Glucose 6-phosphate <=> beta-D-Fructose 6-phosphate (R02740, EC 5.3.1.9). Catalysed by glucose-6-phosphate isomerase: CBW24_11280.
- Pyruvate <=> Phosphoenolpyruvate. ATP + Pyruvate + Orthophosphate <=> AMP + Phosphoenolpyruvate + Diphosphate (R00206, EC 2.7.9.1). Catalysed by pyruvate, orthophosphate dikinase: CBW24_10740.
- Acetyl-CoA => Acetate. ATP + Acetate + CoA <=> ADP + Acetyl-CoA + Orthophosphate (R00229, EC 6.2.1.13). Catalysed by acetate---CoA ligase (ADP-forming): CBW24_16150.
- Acetate => Acetyl-CoA. ATP + Acetate + CoA <=> AMP + Diphosphate + Acetyl-CoA (R00235, EC 6.2.1.1). Catalysed by acetyl-CoA synthetase: CBW24_10855.
- Acetaldehyde <=> Acetate. Acetaldehyde + NAD+ + H2O <=> Acetate + NADH + H+ (R00710, EC 1.2.1.3). Catalysed by aldehyde dehydrogenase (NAD+): CBW24_17770, CBW24_11110.
- Ethanol <=> Acetaldehyde. Ethanol + NAD+ <=> Acetaldehyde + NADH + H+ (R00754, EC 1.1.1.1). Catalysed by S-(hydroxymethyl)glutathione dehydrogenase / alcohol dehydrogenase: CBW24_15120; alcohol dehydrogenase, propanol-preferring: CBW24_06455.
- D-Glucose 1-phosphate <=> alpha-D-Glucose 6-phosphate (R00959, EC 5.4.2.2). Catalysed by phosphomannomutase / phosphoglucomutase: CBW24_13375.

## Compounds on the reference map, across all species
Pyruvate; Acetyl-CoA; D-Glucose; Acetate; Oxaloacetate; Thiamin diphosphate; Phosphoenolpyruvate; Acetaldehyde; D-Fructose 6-phosphate; D-Glucose 1-phosphate; Glycerone phosphate; D-Glyceraldehyde 3-phosphate; (S)-Lactate; 3-Phospho-D-glycerate; beta-D-Glucose; 3-Phospho-D-glyceroyl phosphate; alpha-D-Glucose; D-Fructose 1,6-bisphosphate; Ethanol; 2-Phospho-D-glycerate; alpha-D-Glucose 6-phosphate; 2,3-Bisphospho-D-glycerate; beta-D-Glucose 6-phosphate; Salicin; 2-(alpha-Hydroxyethyl)thiamine diphosphate; Arbutin; Arbutin 6-phosphate; Salicin 6-phosphate; Enzyme N6-(lipoyl)lysine; Enzyme N6-(dihydrolipoyl)lysine; [Dihydrolipoyllysine-residue acetyltransferase] S-acetyldihydrolipoyllysine

The pathway described above: Glycolysis / Gluconeogenesis - Pacificitalea manganoxidans
KEGG pathway cmag00010
Class: Metabolism > Carbohydrate metabolism

Glycolysis is the process of converting glucose into pyruvate and generating small amounts of ATP (energy) and NADH (reducing power). It is a central pathway that produces important precursor metabolites: six-carbon compounds of glucose-6P and fructose-6P and three-carbon compounds of glycerone-P, glyceraldehyde-3P, glycerate-3P, phosphoenolpyruvate, and pyruvate. Acetyl-CoA, another important precursor metabolite, is produced by oxidative decarboxylation of pyruvate. When the enzyme genes of this pathway are examined in completely sequenced genomes, the reaction steps of three-carbon compounds from glycerone-P to pyruvate form a conserved core module, which is found in almost all organisms and which sometimes contains operon structures in bacterial genomes. Gluconeogenesis is a synthesis pathway of glucose from noncarbohydrate precursors. It is essentially a reversal of glycolysis with minor variations of alternative paths.

## Modules complete in this genome
- Glycolysis, core module involving three-carbon compounds (M00002)
- Gluconeogenesis, oxaloacetate => fructose-6P (M00003)
- Pyruvate oxidation, pyruvate => acetyl-CoA (M00307)

## Related pathways
- Citrate cycle (TCA cycle); Pentose phosphate pathway; Starch and sucrose metabolism; Pyruvate metabolism; Propanoate metabolism; Carbon fixation by Calvin cycle
